Oxidative phosphorylation - Streptomonospora litoralis
KEGG pathway strr00190
Organism: Streptomonospora litoralis (Prokaryotes > Bacteria > Actinomycetota > Streptomonospora)
Derived from the reference map by orthology, which does not show that the pathway is active here.
Class: Metabolism > Energy metabolism

Reactions:
Succinate + Quinone => Fumarate + Hydroquinone. Quinone + Succinate <=> Hydroquinone + Fumarate (R02164, EC 1.3.5.1). Catalysed by succinate dehydrogenase flavoprotein subunit: sdhA (EKD16_03745), frdA (EKD16_03765); succinate dehydrogenase iron-sulfur subunit: frdB1 (EKD16_03740), frdB2 (EKD16_03770); succinate dehydrogenase cytochrome b subunit: EKD16_03760.
Ubiquinone + NADH + H+ => Ubiquinol + NAD+. Ubiquinone + NADH + H+ + 4 H+ <=> Ubiquinol + NAD+ + 4 H+ (R11945, EC 7.1.1.2). Catalysed by NADH-quinone oxidoreductase subunit A: ndhC1 (EKD16_17220), ndhC2 (EKD16_21425); NADH-quinone oxidoreductase subunit B: nqo5 (EKD16_21420); NADH-quinone oxidoreductase subunit C: nuoC1 (EKD16_21415); NADH-quinone oxidoreductase subunit D: nqo4 (EKD16_21410); NADH-quinone oxidoreductase subunit E: nuoE (EKD16_21405); NADH-quinone oxidoreductase subunit F: hndC (EKD16_12205), nuoF (EKD16_21400); NADH-quinone oxidoreductase subunit G: nqo3 (EKD16_21395); NADH-quinone oxidoreductase subunit H: nuoH (EKD16_17210), nqo2 (EKD16_21390); NADH-quinone oxidoreductase subunit I: nqo1 (EKD16_21385); NADH-quinone oxidoreductase subunit J: EKD16_17205, EKD16_21380; NADH-quinone oxidoreductase subunit K: EKD16_21375; NADH-quinone oxidoreductase subunit L: nuoL1 (EKD16_17195), nuoL2 (EKD16_21370); NADH-quinone oxidoreductase subunit M: nuoM (EKD16_17190), ndhD1 (EKD16_21365); NADH-quinone oxidoreductase subunit N: nuoN1 (EKD16_17185), nuoN2 (EKD16_21360); NAD(P)H-quinone oxidoreductase subunit 4L: EKD16_17200.

Other genes on the map:
cydA1 (EKD16_19130): Cytochrome bd ubiquinol oxidase subunit 1 [K00425; EC 7.1.1.7]
cydA2 (EKD16_19695): Cytochrome bd-I ubiquinol oxidase subunit 1 [K00425; EC 7.1.1.7]
cydB1 (EKD16_19135): Cytochrome bd-I ubiquinol oxidase subunit 2 [K00426; EC 7.1.1.7]
cydB2 (EKD16_19700): Cytochrome bd-I ubiquinol oxidase subunit 2 [K00426; EC 7.1.1.7]
ppk (EKD16_02650): Polyphosphate kinase [K00937; EC 2.7.4.1]
ppa1 (EKD16_05095): Inorganic pyrophosphatase [K01507; EC 3.6.1.1]
ppa2 (EKD16_21675): Inorganic pyrophosphatase [K01507; EC 3.6.1.1]
atpB (EKD16_05260): F-type H+-transporting ATPase subunit a [K02108]
atpF (EKD16_05270): F-type H+-transporting ATPase subunit b [K02109]
atpE (EKD16_05265): F-type H+-transporting ATPase subunit c [K02110]
atpA (EKD16_05280): ATP synthase subunit alpha [K02111; EC 7.1.2.2, 7.2.2.1]
atpD (EKD16_05290): ATP synthase subunit beta [K02112; EC 7.1.2.2, 7.2.2.1]
atpH (EKD16_05275): F-type H+-transporting ATPase subunit delta [K02113]
atpC (EKD16_05295): F-type H+-transporting ATPase subunit epsilon [K02114]
atpG (EKD16_05285): F-type H+-transporting ATPase subunit gamma [K02115]
ctaB (EKD16_16140): Protoheme IX farnesyltransferase [K02257; EC 2.5.1.141]
ctaA (EKD16_16130): Heme A synthase [K02259; EC 1.17.99.9]
ctaD1 (EKD16_09965): Cytochrome c oxidase subunit 1 [K02274; EC 7.1.1.9]
ctaD2 (EKD16_13665): Cytochrome c oxidase subunit 1 [K02274; EC 7.1.1.9]
ctaC (EKD16_09960): Cytochrome c oxidase subunit 2 precursor [K02275; EC 7.1.1.9]
ctaE (EKD16_09995): Cytochrome c oxidase subunit 3 [K02276; EC 7.1.1.9]
EKD16_09550: NADH dehydrogenase-like protein [K03885; EC 1.6.5.9]
EKD16_20205: NADH dehydrogenase-like protein [K03885; EC 1.6.5.9]
qcrC (EKD16_09990): Menaquinol-cytochrome c reductase cytochrome c subunit [K03889; EC 7.1.1.8]
aioB (EKD16_09985): Arsenite oxidase subunit AioB precursor [K03890; EC 7.1.1.8]
petB (EKD16_09980): Cytochrome b6 [K03891; EC 7.1.1.8]
ctaF (EKD16_09970): Cytochrome c oxidase polypeptide 4 [K27109; EC 7.1.1.9]

Modules complete in this genome:
NADH:quinone oxidoreductase, prokaryotes (M00144)
Cytochrome bc1 complex respiratory unit (M00151)
Cytochrome c oxidase, prokaryotes (M00155)
F-type ATPase, prokaryotes and chloroplasts (M00157)
